A KEGG organism pathway
Organism: Plantibacter sp. PA-3-X8 (Prokaryotes > Bacteria > Actinomycetota > Plantibacter)
Genes are placed on KEGG's reference pathway by orthology. The organism may not use every step.
Only part of this genome's gene assignments is listed here.

Reactions:
OPC8-CoA => trans-2-Enoyl-OPC8-CoA. OPC8-CoA + FAD <=> trans-2-Enoyl-OPC8-CoA + FADH2 (R07888, EC 1.3.3.6). Catalysed by acyl-CoA oxidase: EAO79_08460.
3-Oxo-OPC8-CoA => OPC6-CoA. OPC6-CoA + Acetyl-CoA <=> CoA + 3-Oxo-OPC8-CoA (R07891, EC 2.3.1.16). Catalysed by acetyl-CoA acyltransferase: EAO79_02330, EAO79_13575.
OPC6-CoA => trans-2-Enoyl-OPC6-CoA. OPC6-CoA + FAD <=> trans-2-Enoyl-OPC6-CoA + FADH2 (R07892, EC 1.3.3.6). Catalysed by acyl-CoA oxidase: EAO79_08460.
3-Oxo-OPC6-CoA => OPC4-CoA. OPC4-CoA + Acetyl-CoA <=> CoA + 3-Oxo-OPC6-CoA (R07895, EC 2.3.1.16). Catalysed by acetyl-CoA acyltransferase: EAO79_02330, EAO79_13575.
OPC4-CoA => trans-2-Enoyl-OPC4-CoA. OPC4-CoA + FAD <=> trans-2-Enoyl-OPC4-CoA + FADH2 (R07896, EC 1.3.3.6). Catalysed by acyl-CoA oxidase: EAO79_08460.
3-Oxo-OPC4-CoA => (+)-7-Isojasmonic acid CoA. (+)-7-Isojasmonic acid CoA + Acetyl-CoA <=> CoA + 3-Oxo-OPC4-CoA (R07899, EC 2.3.1.16). Catalysed by acetyl-CoA acyltransferase: EAO79_02330, EAO79_13575.

The pathway described above: alpha-Linolenic acid metabolism - Plantibacter sp. PA-3-X8
KEGG pathway plap00592
Class: Metabolism > Lipid metabolism
